L-isoleucine biosynthesis in Oceanobacillus limi

Class: Amino-acid biosynthesis. Proteins placed by automatic annotation (unreviewed entries).

Sub-pathway: L-isoleucine from 2-oxobutanoate
Step 4 of 4: branched-chain-amino-acid transaminase (EC 2.6.1.42). Genes: SAMN05216389_10159 (A0A1H9XZN4)
  L-leucine + 2-oxoglutarate = 4-methyl-2-oxopentanoate + L-glutamate [RHEA:18321]
  L-isoleucine + 2-oxoglutarate = (S)-3-methyl-2-oxopentanoate + L-glutamate [RHEA:24801]
  L-valine + 2-oxoglutarate = 3-methyl-2-oxobutanoate + L-glutamate [RHEA:24813]
